Pathway: Phenazine biosynthesis - Enterobacter kobei ENHKU01
KEGG pathway eno00405
Organism: Enterobacter kobei ENHKU01 (Prokaryotes > Bacteria > Enterobacteria > Enterobacter)
Genes are placed on KEGG's reference pathway by orthology. The organism may not use every step.
Only part of this genome's gene assignments is listed here.
Class: Metabolism > Biosynthesis of other secondary metabolites

Reactions
(5S,6S)-6-Amino-5-hydroxycyclohexa-1,3-diene-1-carboxylate <=> (1R,6S)-6-Amino-5-oxocyclohex-2-ene-1-carboxylate (R09707, EC 5.3.3.17). Catalysed by trans-2,3-dihydro-3-hydroxyanthranilate isomerase: ECENHK_09880.
Chorismate => Anthranilate. Chorismate + L-Glutamine <=> Anthranilate + Pyruvate + L-Glutamate (R00986, EC 4.1.3.27). Catalysed by anthranilate synthase component I: ECENHK_12430.
